Organism: Micromonospora inaquosa. Proteins placed by automatic annotation (unreviewed entries).

Sub-pathway: acetyl-CoA from acetate
Step 1 of 2: acetate kinase (EC 2.7.2.1). Genes: ackA (DLJ59_28325, A0A3N9WAI3)
  acetate + ATP = acetyl phosphate + ADP [RHEA:11352]

Pathway: acetyl-CoA biosynthesis (metabolic intermediate biosynthesis) in Micromonospora inaquosa.
